Organism: Xenopus tropicalis

Inferred computationally, by protein orthology, from the curated human pathway; names of forms and residue numbers follow that pathway's proteins.

Steps in order:

Step 1: PTPN1 binds PTK6
Equation: p-Y342-PTK6 (ptk6) + PTPN1 -> p-Y342-PTK6:PTPN1
Location: cytosol
Where:
  p-Y342-PTK6 (ptk6): with O4'-phospho-L-tyrosine at 342
  p-Y342-PTK6:PTPN1 = complex of p-Y342-PTK6 (ptk6), PTPN1
Evidence (PubMed): 23814047
Leads to: step 2

Step 2: PTPN1 dephosphorylates PTK6
Equation: p-Y342-PTK6:PTPN1 + H2O -> PTK6 + PTPN1 + Pi
Location: cytosol
Catalysed by: p-Y342-PTK6:PTPN1, protein tyrosine phosphatase activity (active unit: PTPN1) (EC 3.1.3.48)
Evidence (PubMed): 23814047

Genes (2): ptk6, ptpn1

Name of the pathway: PTK6 Down-Regulation
Reactome R-XTR-8849472; GO: negative regulation of signal transduction (GO:0009968)

Parent pathway: Signaling by PTK6

Evidence (PubMed): 23814047, 25897081